Purine biosynthesis in Thalassotalea crassostreae LPB0090

Genome GCF_001831495.1 (Gammaproteobacteria); 16 of 20 orthologous groups present.

- PurF, Glutamine phosphoribosylpyrophosphate amidotransferase (COG0034; EC 2.4.2.14): LT090_RS12395 (WP_068545662.1, 505 aa)
  5-phospho-beta-D-ribosylamine + L-glutamate + diphosphate = 5-phospho-alpha-D-ribose 1-diphosphate + L-glutamine + H2O
- PurD, Phosphoribosylamine-glycine ligase (COG0151; EC 6.3.4.13): LT090_RS01065 (WP_068547216.1, 427 aa)
  5-phospho-beta-D-ribosylamine + glycine + ATP = N(1)-(5-phospho-beta-D-ribosyl)glycinamide + ADP + phosphate + H(+)
- PurN, Folate-dependent phosphoribosylglycinamide formyltransferase (COG0299; EC 2.1.2.2): LT090_RS09485 (WP_068545581.1, 216 aa)
  N(1)-(5-phospho-beta-D-ribosyl)glycinamide + (6R)-10-formyltetrahydrofolate = N(2)-formyl-N(1)-(5-phospho-beta-D-ribosyl)glycinamide + (6S)-5,6,7,8-tetrahydrofolate + H(+)
- PurU, Formyltetrahydrofolate hydrolase (COG0788; EC 3.5.1.10): LT090_RS12850 (WP_068547163.1, 289 aa)
  (6R)-10-formyltetrahydrofolate + H2O = (6S)-5,6,7,8-tetrahydrofolate + formate + H(+)
- PurL1, Phosphoribosylformylglycinamidine (FGAM) synthase, synthetase domain (COG0046; EC 6.3.5.3): LT090_RS04635 (WP_068546759.1, 1301 aa)
  N(2)-formyl-N(1)-(5-phospho-beta-D-ribosyl)glycinamide + L-glutamine + ATP + H2O = 2-formamido-N(1)-(5-O-phospho-beta-D-ribosyl)acetamidine + L-glutamate + ADP + phosphate + H(+)
- PurL2, Phosphoribosylformylglycinamidine (FGAM) synthase, glutamine amidotransferase domain (COG0047; EC 6.3.5.3): LT090_RS04635 (WP_068546759.1, 1301 aa)
  N(2)-formyl-N(1)-(5-phospho-beta-D-ribosyl)glycinamide + L-glutamine + ATP + H2O = 2-formamido-N(1)-(5-O-phospho-beta-D-ribosyl)acetamidine + L-glutamate + ADP + phosphate + H(+)
- PurM, Phosphoribosylaminoimidazole (AIR) synthetase (COG0150; EC 6.3.3.1): LT090_RS09480 (WP_068545491.1, 346 aa)
  2-formamido-N(1)-(5-O-phospho-beta-D-ribosyl)acetamidine + ATP = 5-amino-1-(5-phospho-beta-D-ribosyl)imidazole + ADP + phosphate + H(+)
- PurK, Phosphoribosylaminoimidazole carboxylase (NCAIR synthetase) (COG0026; EC 6.3.4.18): LT090_RS00095 (WP_068547021.1, 386 aa)
  5-amino-1-(5-phospho-beta-D-ribosyl)imidazole + hydrogencarbonate + ATP = 5-carboxyamino-1-(5-phospho-D-ribosyl)imidazole + ADP + phosphate + 2 H(+)
- PurE, Phosphoribosylcarboxyaminoimidazole (NCAIR) mutase (COG0041; EC 5.4.99.18): LT090_RS00100 (WP_068547020.1, 160 aa)
  5-carboxyamino-1-(5-phospho-D-ribosyl)imidazole + H(+) = 5-amino-1-(5-phospho-D-ribosyl)imidazole-4-carboxylate
- PurC, Phosphoribosylaminoimidazole-succinocarboxamide (SAICAR) synthase (COG0152; EC 6.3.2.6): LT090_RS07790 (WP_068547591.1, 367 aa)
  5-amino-1-(5-phospho-D-ribosyl)imidazole-4-carboxylate + L-aspartate + ATP = (2S)-2-[5-amino-1-(5-phospho-beta-D-ribosyl)imidazole-4-carboxamido]succinate + ADP + phosphate + 2 H(+)
- PurB, Adenylosuccinate lyase (COG0015; EC 4.3.2.2): LT090_RS08655 (WP_068546323.1, 455 aa)
  (1) N(6)-(1,2-dicarboxyethyl)-AMP = fumarate + AMP. (2) (2S)-2-[5-amino-1-(5-phospho-beta-D-ribosyl)imidazole-4-carboxamido]succinate = 5-amino-1-(5-phospho-beta-D-ribosyl)imidazole-4-carboxamide + fumarate
- PurH, Phosphoribosylaminoimidazolecarboxamide formyltransferase (AICAR transformylase) (COG0138; EC 2.1.2.3): LT090_RS01055 (WP_068547218.1, 528 aa), LT090_RS07400 (WP_068545294.1, 1072 aa)
  (6R)-10-formyltetrahydrofolate + 5-amino-1-(5-phospho-beta-D-ribosyl)imidazole-4-carboxamide = 5-formamido-1-(5-phospho-D-ribosyl)imidazole-4-carboxamide + (6S)-5,6,7,8-tetrahydrofolate
- PurA, Adenylosuccinate synthase (COG0104; EC 6.3.4.4): LT090_RS15135 (WP_068544382.1, 432 aa)
  IMP + L-aspartate + GTP = N(6)-(1,2-dicarboxyethyl)-AMP + GDP + phosphate + 2 H(+)
- GuaB, IMP dehydrogenase/GMP reductase (COG0516; EC 1.1.1.205): LT090_RS03765 (WP_068546123.1, 489 aa)
  IMP + NAD(+) + H2O = XMP + NADH + H(+)
- GuaA1, GMP synthase, glutamine amidotransferase domain (COG0518; EC 6.3.5.2): LT090_RS03770 (WP_068546122.1, 525 aa)
  XMP + L-glutamine + ATP + H2O = GMP + L-glutamate + AMP + diphosphate + 2 H(+)
- GuaA2, GMP synthase, PP-ATPase domain/subunit (COG0519; EC 6.3.5.2): LT090_RS03770 (WP_068546122.1, 525 aa)
  XMP + L-glutamine + ATP + H2O = GMP + L-glutamate + AMP + diphosphate + 2 H(+)
Not found in this genome: PurT (COG0027), PurS (COG1828), PurP (COG1759), PurO (COG3363)
